Organism: Ruegeria pomeroyi DSS-3. Proteins placed by automatic annotation (unreviewed entries).

Other members. Genes: SPO0872 (Q5LV30)

Pathway: urate degradation (purine metabolism) in Ruegeria pomeroyi DSS-3.
